Cytoskeleton in muscle cells - Panthera leo (lion)
KEGG pathway plez04820
Organism: Panthera leo (lion) (Eukaryotes > Animals > Mammals > Carnivora)
The steps and any description are KEGG's general ones. This genome's genes are matched to them by orthology.
Class: Cellular Processes > Cell motility

[Genes]
* AMPD3 (122201033): AMP deaminase [K01490; EC 3.5.4.6]
* AMPD2 (122228294): AMP deaminase [K01490; EC 3.5.4.6]
* AMPD1 (122228477): AMP deaminase [K01490; EC 3.5.4.6]
* ATP1A3 (122208693): sodium/potassium-transporting ATPase subunit alpha [K01539; EC 7.2.2.13]
* ATP1A4 (122212463): sodium/potassium-transporting ATPase subunit alpha [K01539; EC 7.2.2.13]
* 122212464: sodium/potassium-transporting ATPase subunit alpha [K01539; EC 7.2.2.13]
* ATP1A1 (122228510): sodium/potassium-transporting ATPase subunit alpha [K01539; EC 7.2.2.13]
* ATP1B2 (122207138): sodium/potassium-transporting ATPase subunit beta [K01540]
* ATP1B1 (122212221): sodium/potassium-transporting ATPase subunit beta [K01540]
* ATP1B3 (122229487): sodium/potassium-transporting ATPase subunit beta [K01540]
* ENO3 (122206090): enolase 1/2/3 [K01689; EC 4.2.1.11]
* ENO2 (122224183): enolase 1/2/3 [K01689; EC 4.2.1.11]
* ENO1 (122226567): enolase 1/2/3 [K01689; EC 4.2.1.11]
* FMN2 (122212105): (RefSeq) formin-2 isoform X1 [K02184]
* DAAM2 (122219875): (RefSeq) disheveled-associated activator of morphogenesis 2 isoform X1 [K04512]
* DAAM1 (122222771): (RefSeq) disheveled-associated activator of morphogenesis 1 [K04512]
* THBS3 (122212299): thrombospondin 2/3/4/5 [K04659]
* COMP (122214205): thrombospondin 2/3/4/5 [K04659]
* THBS2 (122220609): thrombospondin 2/3/4/5 [K04659]
* THBS4 (122222073): thrombospondin 2/3/4/5 [K04659]
* DCN (122224907): decorin [K04660]
* LAMA1 (122204045): laminin, alpha 1/2 [K05637]
* LAMA2 (122220374): laminin, alpha 1/2 [K05637]
* ACTG1 (122206094): (RefSeq) actin, cytoplasmic 2 [K05692]
* ACTB (122209443): (RefSeq) actin, cytoplasmic 1 [K05692]
* VCL (122202690): (RefSeq) vinculin isoform X1 [K05700]
* FN1 (122226592): fibronectin 1 [K05717]
* ITGB1 (122224037): integrin beta 1 [K05719]
* MYL1 (122226578): (RefSeq) myosin light chain 1/3, skeletal muscle isoform [K05738]
* DIAPH1 (122219411): (RefSeq) protein diaphanous homolog 1 isoform X1 [K05740]
* DIAPH3 (122213307): (RefSeq) protein diaphanous homolog 3 [K05745]
* TNNC1 (122213387): (RefSeq) troponin C, slow skeletal and cardiac muscles [K05865]
* SPTAN1 (122205572): (RefSeq) spectrin alpha chain, non-erythrocytic 1 isoform X1 [K06114]
* SPTBN4 (122208499): (RefSeq) spectrin beta chain, non-erythrocytic 4 [K06115]
* SPTBN1 (122216056): (RefSeq) spectrin beta chain, non-erythrocytic 1 isoform X1 [K06115]
* SPTBN5 (122222133): (RefSeq) spectrin beta chain, non-erythrocytic 5 [K06115]
* COL1A1 (122206593): collagen type I alpha [K06236]
* COL1A2 (122207787): collagen type I alpha [K06236]
* COL4A2 (122215002): collagen type IV alpha [K06237]
* COL4A1 (122215019): collagen type IV alpha [K06237]
* COL4A4 (122226716): collagen type IV alpha [K06237]
* 122226721: collagen type IV alpha [K06237]
* COL6A6 (122198522): collagen type VI alpha [K06238]
* COL6A3 (122226842): collagen type VI alpha [K06238]
* 122229346: collagen type VI alpha [K06238]
* COL6A1 (122229790): collagen type VI alpha [K06238]
* COL6A2 (122229841): collagen type VI alpha [K06238]
* COL6A5 (122230171): collagen type VI alpha [K06238]
* AGRN (122227045): agrin [K06254]
* HSPG2 (122226287): basement membrane-specific heparan sulfate proteoglycan core protein [K06255]
* SDC1 (122216583): syndecan 1 [K06257]
* DAG1 (122214346): dystroglycan 1 [K06265]
* TLN1 (122204978): talin [K06271]
* TLN2 (122221954): talin [K06271]
* ZYX (122212930): zyxin [K06273]
* ITGA2B (122206566): integrin alpha 2B [K06476]
* ITGA1 (122226645): integrin alpha 1 [K06480]
* ITGA2 (122226642): integrin alpha 2 [K06481]
* ITGA3 (122206352): integrin alpha 3 [K06482]
* ITGA4 (122226327): integrin alpha 4 [K06483]
* ITGA5 (122224640): integrin alpha 5 [K06484]
* ITGA6 (122226247): integrin alpha 6 [K06485]
* ITGAV (122226366): integrin alpha V [K06487]
* 122205880: integrin beta-3-like [K06493]
* 122212794: integrin beta-3 [K06493]
* 122212796: integrin beta-3-like [K06493]
* ITGB4 (122206393): integrin beta 4 [K06525]
* ITGA7 (122224653): integrin alpha 7 [K06583]
* ITGA8 (122223900): integrin alpha 8 [K06584]
* ITGA9 (122198614): integrin alpha 9 [K06585]
* ITGA10 (122227355): integrin alpha 10 [K06586]
* ITGA11 (122221870): integrin alpha 11 [K06587]
* ITGB5 (122229678): integrin beta 5 [K06588]
* ITGB6 (122226169): integrin beta 6 [K06589]
* ITGB7 (122224607): integrin beta 7 [K06590]
* ITGB8 (122208594): integrin beta 8 [K06591]
* VCAN (122222405): versican core protein [K06793]
* FBN1 (122222069): fibrillin 1 [K06825]
* NID1 (122202183): nidogen (entactin) [K06826]
* NID2 (122222666): nidogen (entactin) [K06826]
* DSG2 (122203559): desmoglein 2 [K07597]
* DSC2 (122203386): desmocollin 2 [K07601]
* VIM (122223909): (RefSeq) vimentin [K07606]
* DES (122226673): (RefSeq) desmin [K07610]
* LMNB2 (122213723): (RefSeq) lamin-B2 isoform X1 [K07611]
* LMNB1 (122217251): (RefSeq) lamin-B1 [K07611]
* COL9A3 (122214811): collagen type IX alpha [K08131]
* COL9A1 (122220067): collagen type IX alpha [K08131]
* COL9A2 (122227122): collagen type IX alpha [K08131]
* CAPN3 (122222142): calpain-3 [K08573; EC 3.4.22.54]
* ANK2 (122217939): (RefSeq) ankyrin-2 isoform X1 [K09255]
* ANK3 (122201648): (RefSeq) ankyrin-3 isoform X1 [K09259]
* TPM3 (122211900): (RefSeq) tropomyosin alpha-3 chain isoform X1 [K09290]
* CSRP3 (122199797): cysteine and glycine-rich protein [K09377]
* CSRP1 (122211698): cysteine and glycine-rich protein [K09377]
* CSRP2 (122224851): cysteine and glycine-rich protein [K09377]
* JUP (122206520): junction plakoglobin [K10056]
* MYL2 (122203454): (RefSeq) myosin regulatory light chain 2, ventricular/cardiac muscle isoform [K10351]
* MYH10 (122206212): (RefSeq) myosin-10 isoform X1 [K10352]
* MYH14 (122208369): (RefSeq) LOW QUALITY PROTEIN: myosin-14 [K10352]
* MYH11 (122210271): (RefSeq) myosin-11 isoform X1 [K10352]
* MYH9 (122225071): (RefSeq) myosin-9 [K10352]
* ACTA1 (122201965): (RefSeq) actin, alpha skeletal muscle [K10354]
* CAPZA2 (122210254): (RefSeq) F-actin-capping protein subunit alpha-2 [K10364]
* CAPZA3 (122224299): (RefSeq) F-actin-capping protein subunit alpha-3 isoform X1 [K10364]
* CAPZA1 (122228412): (RefSeq) F-actin-capping protein subunit alpha-1 isoform X1 [K10364]
* 122228748: F-actin-capping protein subunit alpha-1-like [K10364]
* CAPZB (122226978): (RefSeq) F-actin-capping protein subunit beta isoform X1 [K10365]
* TMOD1 (122204819): (RefSeq) tropomodulin-1 isoform X1 [K10370]
* TMOD3 (122222031): (RefSeq) tropomodulin-3 isoform X1 [K10370]
* TMOD2 (122222035): (RefSeq) tropomodulin-2 [K10370]
* TMOD4 (122228703): (RefSeq) tropomodulin-4 [K10370]
* TNNI1 (122211755): (RefSeq) troponin I, slow skeletal muscle isoform X1 [K10371]
* TNNT1 (122207993): (RefSeq) troponin T, slow skeletal muscle isoform X1 [K10372]
* TPM1 (122221951): (RefSeq) tropomyosin alpha-1 chain isoform X1 [K10373]
* TPM2 (122204982): (RefSeq) tropomyosin beta chain isoform X1 [K10374]
* TPM4 (122214106): (RefSeq) tropomyosin alpha-4 chain isoform X1 [K10375]
* DSP (122219589): desmoplakin isoform X1 [K10381]
* PLEC (122210930): (RefSeq) LOW QUALITY PROTEIN: plectin [K10388]
* TRIM54 (122216503): tripartite motif-containing protein 54 [K10653]
* TRIM55 (122210501): tripartite motif-containing protein 55 [K10654]
* TRIM63 (122227259): tripartite motif-containing protein 63 [K10655; EC 2.3.2.27]
* TNNC2 (122214889): (RefSeq) troponin C, skeletal muscle isoform X1 [K12042]
* TNNI2 (122200245): (RefSeq) troponin I, fast skeletal muscle isoform X1 [K12043]
* TNNI3 (122208075): (RefSeq) troponin I, cardiac muscle [K12044]
* TNNT2 (122212019): (RefSeq) troponin T, cardiac muscle isoform X1 [K12045]
* TNNT3 (122199566): (RefSeq) troponin T, fast skeletal muscle [K12046]
* ACTC1 (122222219): (RefSeq) actin, alpha cardiac muscle 1 [K12314]
* ACTG2 (122216209): (RefSeq) actin, gamma-enteric smooth muscle [K12315]
* MYBPC1 (122225457): (RefSeq) myosin-binding protein C, slow-type [K12557]
* MYBPC2 (122208878): (RefSeq) myosin-binding protein C, fast-type [K12558]
* SGCD (122225621): delta-sarcoglycan [K12563]
* SGCG (122214865): gamma-sarcoglycan [K12564]
* SGCA (122206750): alpha-sarcoglycan [K12565]
* SGCB (122218241): beta-sarcoglycan [K12566]
* TTN (122226306): (RefSeq) LOW QUALITY PROTEIN: titin [K12567; EC 2.7.11.1]
* MYBPC3 (122199248): myosin-binding protein C, cardiac-type [K12568]
* LMNA (122211607): (RefSeq) lamin isoform X1 [K12641]
* PKP2 (122224422): plakophilin 2 [K12642]
* MYL3 (122213377): (RefSeq) myosin light chain 3 [K12749]
* 122205885: myosin light chain 4-like [K12750]
* MYL4 (122207375): (RefSeq) myosin light chain 4 [K12750]
* 122212767: myosin light chain 4-like [K12750]
* MYL5 (122218552): (RefSeq) myosin light chain 5 [K12753]
* MYL7 (122213437): (RefSeq) myosin regulatory light chain 2, atrial isoform [K12754]
* MYL9 (122215590): (RefSeq) myosin regulatory light polypeptide 9 [K12755]
* MYL11 (122209538): (RefSeq) myosin regulatory light chain 2, skeletal muscle isoform [K12758]
* ELN (122209781): elastin [K14211]
* FHL2 (122215914): four and a half LIM domains protein 2 [K14380]
* SDC3 (122225843): syndecan 3 [K16337]
* SDC4 (122215492): syndecan 4 [K16338]
* THBS1 (122222202): thrombospondin 1 [K16857]
* FBLN2 (122204348): fibulin 1/2 [K17307]
* FBLN1 (122225258): fibulin 1/2 [K17307]
* OBSCN (122215822): obscurin-RhoGEF [K17531; EC 2.7.11.1]
* 122222355: myosin-7 isoform X1 [K17751]
* MYH6 (122222357): (RefSeq) myosin-6 [K17751]
* NEB (122226120): nebulin [K18267]
* SYNE2 (122222809): nesprin-2 [K19346]
* SUN1 (122209396): SUN domain-containing protein 1/2 [K19347]
* SUN2 (122225132): SUN domain-containing protein 1/2 [K19347]
* LBR (122212233): Delta14-sterol reductase (lamin-B receptor) [K19532; EC 1.3.1.70]
* COL3A1 (122226373): collagen type III alpha [K19720]
* LDB3 (122202814): PDZ and LIM domain protein 5/6/7 [K19867]
* PDLIM5 (122218032): PDZ and LIM domain protein 5/6/7 [K19867]
* PDLIM7 (122224088): PDZ and LIM domain protein 5/6/7 [K19867]
* MYOT (122218106): (RefSeq) myotilin [K19875]
* TCAP (122206048): telethonin [K19879]
* ACTN3 (122201365): (RefSeq) alpha-actinin-3 [K21073]
* ACTN2 (122202738): (RefSeq) alpha-actinin-2 isoform X1 [K21073]
* ANKRD1 (122202125): ankyrin repeat domain-containing protein 1 [K21433]
* ANKRD23 (122215225): ankyrin repeat domain-containing protein 23 [K21438]
* SYNE3 (122223096): nesprin-3 [K21761]
* MYPN (122202143): (RefSeq) myopalladin [K22028]
* LMOD1 (122211590): (RefSeq) leiomodin-1 isoform X1 [K22030]
* LMOD3 (122213398): (RefSeq) leiomodin-3 [K22030]
* LMOD2 (122213545): (RefSeq) leiomodin-2 [K22030]
* SSPN (122224363): sarcospan [K22194]
* FBN3 (122204968): fibrillin 2/3 [K23342]
* FBN2 (122217397): fibrillin 2/3 [K23342]
* PDLIM1 (122202107): PDZ and LIM domain protein 1/2/3/4 [K23353]
* PDLIM3 (122217402): PDZ and LIM domain protein 1/2/3/4 [K23353]
* PDLIM2 (122217530): PDZ and LIM domain protein 1/2/3/4 [K23353]
* PDLIM4 (122217544): PDZ and LIM domain protein 1/2/3/4 [K23353]
* SPTBN2 (122199643): (RefSeq) spectrin beta chain, non-erythrocytic 2 isoform X1 [K23932]
* FMNL1 (122206804): (RefSeq) LOW QUALITY PROTEIN: formin-like protein 1 [K23957]
* FMNL3 (122224523): (RefSeq) formin-like protein 3 isoform X1 [K23957]
* FMNL2 (122226127): (RefSeq) formin-like protein 2 isoform X1 [K23957]
* INF2 (122223185): (RefSeq) inverted formin-2 isoform X1 [K23958]
* SNTA1 (122215657): alpha-syntrophin [K24063]
* SNTB2 (122207791): beta-syntrophin [K24064]
* SNTB1 (122211181): beta-syntrophin [K24064]
* SYNPO2 (122217918): synaptopodin-2 [K24066]
* MYH15 (122198380): (RefSeq) myosin-15 [K24220]
* MYH13 (122206436): (RefSeq) myosin-13 isoform X1 [K24220]
* 122206598: LOW QUALITY PROTEIN: myosin-4-like [K24220]
* 122206599: myosin-2 isoform X1 [K24220]
* MYH8 (122206600): (RefSeq) myosin-8 [K24220]
* MYH1 (122206601): (RefSeq) myosin-1 [K24220]
* 122206602: myosin-3 [K24220]
* MYH7B (122215630): (RefSeq) myosin-7B [K24220]
* FHL3 (122227752): four and a half LIM domains protein 3 [K24414]
* NRAP (122202521): nebulin-related-anchoring protein [K24421]
* MYBPH (122211541): myosin-binding protein H [K24494]
* MYBPHL (122228279): myosin-binding protein H [K24494]
* MYOM1 (122203923): myomesin [K24495]
* MYOM2 (122217316): myomesin [K24495]
* MYOM3 (122227391): myomesin [K24495]
* NEBL (122223939): (RefSeq) LOW QUALITY PROTEIN: nebulette [K25865]
* MYOZ3 (122201712): (RefSeq) myozenin-3 [K26050]
* MYOZ1 (122201763): (RefSeq) myozenin-1 [K26050]
* MYOZ2 (122217021): (RefSeq) myozenin-2 isoform X1 [K26050]
* DTNA (122203200): dystrobrevin alpha [K26998]
* SGCE (122207797): epsilon-sarcoglycan [K27061]
* SGCZ (122216859): zeta-sarcoglycan [K27062]
* XIRP2 (122227846): xin actin-binding repeat-containing protein [K27381]
* XIRP1 (122230045): xin actin-binding repeat-containing protein [K27381]
* CKM (122208021): creatine kinase M-type [K27382; EC 2.7.3.2]
* FLNC (122211007): (RefSeq) filamin-C isoform X1 [K27393]
* TMEM43 (122204276): transmembrane protein 43 [K27488]
